A KEGG organism pathway
Organism: Breoghania sp. L-A4 (Prokaryotes > Bacteria > Alphaproteobacteria > Breoghania)
Derived from the reference map by orthology, which does not show that the pathway is active here.

[Reaction sequence 1 (genes listed for only part of it)]
Step 1: Glycine => L-Serine. 5,10-Methylenetetrahydrofolate + Glycine + H2O <=> Tetrahydrofolate + L-Serine (R00945, EC 2.1.2.1). Catalysed by glycine hydroxymethyltransferase: D1F64_09555.
Step 2: L-Serine => Hydroxypyruvate. L-Serine + Glyoxylate <=> Hydroxypyruvate + Glycine (R00588, EC 2.6.1.45). Catalysed by alanine-glyoxylate transaminase / serine-glyoxylate transaminase / serine-pyruvate transaminase: D1F64_09825, D1F64_17090, D1F64_20230.
Step 3: Hydroxypyruvate => D-Glycerate. Reaction R01388. No gene is listed for this step.
Step 4: D-Glycerate => 2-Phospho-D-glycerate. D-Glycerate + ATP <=> 2-Phospho-D-glycerate + ADP (R08572, EC 2.7.1.165). Catalysed by glycerate 2-kinase: D1F64_19880.
Step 5: 2-Phospho-D-glycerate <=> Phosphoenolpyruvate. 2-Phospho-D-glycerate <=> Phosphoenolpyruvate + H2O (R00658, EC 4.2.1.11). Catalysed by enolase 1/2/3: D1F64_11535.
Step 6: Phosphoenolpyruvate => Oxaloacetate. Reaction R00345. No gene is listed for this step.
Step 7: Oxaloacetate => (S)-Malate. (S)-Malate + NAD+ <=> Oxaloacetate + NADH + H+ (R00342, EC 1.1.1.37). Catalysed by malate dehydrogenase: mdh (D1F64_01870).
Step 8: (S)-Malate => L-Malyl-CoA. Reaction R01256. No gene is listed for this step.
Step 9: L-Malyl-CoA => Glyoxylate. L-Malyl-CoA <=> Acetyl-CoA + Glyoxylate (R00473, EC 4.1.3.24). Catalysed by malyl-CoA/(S)-citramalyl-CoA lyase: D1F64_11585.
Step 10: Glyoxylate => Glycine. Reaction R00588 (D1F64_09825, D1F64_17090, D1F64_20230), as in step 2 of reaction sequence 1.

[Further reactions]
* Acetate <=> Acetyl phosphate. ATP + Acetate <=> ADP + Acetyl phosphate (R00315, EC 2.7.2.1). Catalysed by acetate kinase: D1F64_00990.
* Acetate <=> Acetyl-CoA. ATP + Acetate + CoA <=> AMP + Diphosphate + Acetyl-CoA (R00235, EC 6.2.1.1). Catalysed by acetyl-CoA synthetase: acs (D1F64_00260), D1F64_18960, D1F64_22800.
* (2R)-3-Sulfolactate => 3-Sulfopyruvate. (2R)-3-Sulfolactate + NAD+ <=> 3-Sulfopyruvate + NADH + H+ (R07136, EC 1.1.1.37). Catalysed by malate dehydrogenase: mdh.
* Glycerone phosphate <=> D-Fructose 1,6-bisphosphate. D-Fructose 1,6-bisphosphate <=> Glycerone phosphate + D-Glyceraldehyde 3-phosphate (R01068, EC 4.1.2.13). Catalysed by fructose-bisphosphate aldolase, class I: D1F64_19660; fructose-bisphosphate aldolase, class II: D1F64_20625.
* D-Fructose 1,6-bisphosphate => D-Fructose 6-phosphate. D-Fructose 1,6-bisphosphate + H2O <=> D-Fructose 6-phosphate + Orthophosphate (R00762, EC 3.1.3.11). Catalysed by fructose-1,6-bisphosphatase II / sedoheptulose-1,7-bisphosphatase: glpX (D1F64_14120).
* O-Phospho-L-serine => L-Serine. O-Phospho-L-serine + H2O <=> L-Serine + Orthophosphate (R00582, EC 3.1.3.3). Catalysed by phosphoserine phosphatase: serB (D1F64_16305).
* Methanol => Formaldehyde. Methanol + 2 Ferricytochrome cL <=> Formaldehyde + 2 Ferrocytochrome cL + 2 H+ (R01146, EC 1.1.2.10). Catalysed by lanthanide-dependent methanol dehydrogenase: D1F64_06495.
* L-Serine => 5,10-Methylenetetrahydromethanopterin. L-Serine + 5,6,7,8-Tetrahydromethanopterin <=> 5,10-Methylenetetrahydromethanopterin + Glycine + H2O (R09099, EC 2.1.2.1). Catalysed by glycine hydroxymethyltransferase: D1F64_09555.
* 2-Phospho-D-glycerate <=> 3-Phospho-D-glycerate (R01518, EC 5.4.2.11). Catalysed by 2,3-bisphosphoglycerate-dependent phosphoglycerate mutase: D1F64_01720.
* Formate => CO2. Formate + NAD+ <=> H+ + CO2 + NADH (R00519, EC 1.17.1.9). Catalysed by formate dehydrogenase major subunit: D1F64_01340, D1F64_18545; formate dehydrogenase iron-sulfur subunit: D1F64_08775, D1F64_18550; formate dehydrogenase subunit delta: D1F64_18540; formate dehydrogenase subunit gamma: D1F64_08780, D1F64_18555; formate dehydrogenase beta subunit: D1F64_01345.
* Pyruvate => Phosphoenolpyruvate. ATP + Pyruvate + H2O <=> AMP + Phosphoenolpyruvate + Orthophosphate (R00199, EC 2.7.9.2). Catalysed by pyruvate, water dikinase: D1F64_18475.
* Formaldehyde <=> S-(Hydroxymethyl)glutathione. Glutathione + Formaldehyde <=> S-(Hydroxymethyl)glutathione (R06982, EC 4.4.1.22). Catalysed by S-(hydroxymethyl)glutathione synthase: gfa (D1F64_20380).
* S-(Hydroxymethyl)glutathione => S-Formylglutathione. S-(Hydroxymethyl)glutathione + NAD+ <=> S-Formylglutathione + NADH + H+ (R06983, EC 1.1.1.284). Catalysed by S-(hydroxymethyl)glutathione dehydrogenase / alcohol dehydrogenase: D1F64_06435.
* S-Formylglutathione => Formate. S-Formylglutathione + H2O <=> Formate + Glutathione (R00527, EC 3.1.2.12). Catalysed by S-formylglutathione hydrolase: fghA (D1F64_06445).

The pathway described above: Methane metabolism - Breoghania sp. L-A4
KEGG pathway brn00680
Class: Metabolism > Energy metabolism
